Organism: Mus musculus
Source: Rat Genome Database disease ontology annotations
Evidence codes: ISO sequence orthology

Genes annotated directly (1):
- Ltbp1 (latent transforming growth factor beta binding protein 1): ISO from OMIM; ISO from ClinVar PMID:25741868

Disease: autosomal recessive cutis laxa type IIE
A cutis laxa characterized by connective tissue features, including generalized cutis laxa and inguinal hernia, craniofacial dysmorphology, variable mild heart defects, and prominent skeletal features, including craniosynostosis, short stature, brachydactyly, clinodactyly, and syndactyly and that has material basis in homozygous mutation in the LTBP1 gene on chromosome 2p22.3.
Identifier: DOID:0061406
Synonyms: ARCL2E; CUTIS LAXA, AUTOSOMAL RECESSIVE, TYPE 2E
Parent terms: is a autosomal recessive cutis laxa type II classic type
